Osmoregulated periplasmic glucan (OPG) biosynthesis in Pseudomonas bharatica CSV86

Class: Glycan metabolism. Proteins placed by automatic annotation (unreviewed entries).

Other members. Genes: mdoH (CSV86_023800, L1M350), opgG (CSV86_023805, A0A7K4EK32)
